Organism: Candidatus Nitrososphaera gargensis Ga9.2, genome GCF_000303155.1 (Nitrososphaerota); 14 of 23 orthologous groups of one pathway present.

- AroD, 3-dehydroquinate dehydratase (COG0710; EC 4.2.1.10): NGAR_RS07595 (WP_015019098.1, 227 aa)
- AroE, Shikimate 5-dehydrogenase (COG0169; EC 1.1.1.25): NGAR_RS07600 (WP_015019099.1, 281 aa)
- AroK2, Archaeal shikimate kinase (COG1685; EC 2.7.1.71): NGAR_RS07605 (WP_015019100.1, 285 aa)
- AroA, 5-enolpyruvylshikimate-3-phosphate synthase (COG0128; EC 2.5.1.19): NGAR_RS07610 (WP_015019101.1, 433 aa)
- AroC, Chorismate synthase (COG0082; EC 4.2.3.5): NGAR_RS07615 (WP_015019102.1, 364 aa)
- PheA, Chorismate mutase (COG1605; EC 5.4.99.5): NGAR_RS07620 (WP_015019103.1, 459 aa)
- PheA2, Prephenate dehydratase (COG0077; EC 4.2.1.51): NGAR_RS14500 (WP_015020533.1, 280 aa)
- TyrA, Prephenate dehydrogenase (COG0287; EC 1.3.1.12): NGAR_RS07625 (WP_148681146.1, 286 aa)
- TrpE, Anthranilate/para-aminobenzoate synthases component I (COG0147): NGAR_RS08230 (WP_015019233.1, 460 aa)
- PabA, Anthranilate/para-aminobenzoate synthase component II (glutamine amidotransferase) (COG0512): NGAR_RS07790 (WP_015019141.1, 196 aa)
- TrpD, Anthranilate phosphoribosyltransferase glycosyltransferase domain (COG0547; EC 2.4.2.18): NGAR_RS07785 (WP_015019140.1, 357 aa)
- TrpC, Indole-3-glycerol phosphate synthase (COG0134; EC 4.1.1.48): NGAR_RS07740 (WP_015019132.1, 269 aa)
- TrpA, Tryptophan synthase alpha chain (COG0159; EC 4.2.1.20): NGAR_RS07750 (WP_015019134.1, 273 aa)
- TrpB, Tryptophan synthase beta chain (COG0133; EC 4.2.1.20): NGAR_RS07745 (WP_148681153.1, 407 aa)
Not found in this genome: AroGA (COG2876), AroG1 (COG0722), AroG2 (COG3200), AroB (COG0337), AroQ (COG0757), AroK (COG0703), AroH (COG4401), TrpF (COG0135), TrpB2 (COG1350)

Pathway or system: Aromatic amino acid biosynthesis.
